# Fatty acid biosynthesis - Salinicola sp. JS01
KEGG pathway sajs00061
Organism: Salinicola sp. JS01 (Prokaryotes > Bacteria > other Gammaproteobacteria > Salinicola)
The steps and any description are KEGG's general ones. This genome's genes are matched to them by orthology.
Class: Metabolism > Lipid metabolism

[Fatty acid biosynthesis, elongation (module M00083, complete in this genome)]
Step 1: Acetyl-[acyl-carrier protein] + Malonyl-[acyl-carrier protein] => Acetoacetyl-[acp]. Acetyl-[acyl-carrier protein] + Malonyl-[acyl-carrier protein] <=> Acetoacetyl-[acp] + CO2 + Acyl-carrier protein (R04355, EC 2.3.1.179, 2.3.1.41). Catalysed by 3-oxoacyl-[acyl-carrier-protein] synthase I: fabB (QO259_00295), QO259_03115; 3-oxoacyl-[acyl-carrier-protein] synthase II: fabF (QO259_07520), fabF (QO259_15495).
Step 2: Acetoacetyl-[acp] <=> (3R)-3-Hydroxybutanoyl-[acyl-carrier protein]. (3R)-3-Hydroxybutanoyl-[acyl-carrier protein] + NADP+ <=> Acetoacetyl-[acp] + NADPH + H+ (R04533, EC 1.1.1.100). Catalysed by 3-oxoacyl-[acyl-carrier protein] reductase: QO259_01630, fabG (QO259_03105), QO259_04545, QO259_04550, fabG (QO259_07510), QO259_13615.
Step 3: (3R)-3-Hydroxybutanoyl-[acyl-carrier protein] <=> But-2-enoyl-[acyl-carrier protein]. (3R)-3-Hydroxybutanoyl-[acyl-carrier protein] <=> But-2-enoyl-[acyl-carrier protein] + H2O (R04428, EC 4.2.1.59). Catalysed by 3-hydroxyacyl-[acyl-carrier protein] dehydratase / trans-2-decenoyl-[acyl-carrier protein] isomerase: fabA (QO259_00300); 3-hydroxyacyl-[acyl-carrier-protein] dehydratase: fabZ (QO259_14430).
Step 4: But-2-enoyl-[acyl-carrier protein] <=> Butyryl-[acp]. Butyryl-[acp] + NAD+ <=> But-2-enoyl-[acyl-carrier protein] + NADH + H+ (R04429, EC 1.3.1.9). Catalysed by enoyl-[acyl-carrier protein] reductase / trans-2-enoyl-CoA reductase (NAD+): QO259_12215.
Step 5: Butyryl-[acp] + Malonyl-[acyl-carrier protein] => 3-Oxohexanoyl-[acp]. Butyryl-[acp] + Malonyl-[acyl-carrier protein] <=> 3-Oxohexanoyl-[acp] + CO2 + Acyl-carrier protein (R04952, EC 2.3.1.179, 2.3.1.41). Catalysed by 3-oxoacyl-[acyl-carrier-protein] synthase I: fabB, QO259_03115; 3-oxoacyl-[acyl-carrier-protein] synthase II: fabF.
Step 6: 3-Oxohexanoyl-[acp] <=> (3R)-3-Hydroxyhexanoyl-[acyl-carrier protein]. (3R)-3-Hydroxyhexanoyl-[acyl-carrier protein] + NADP+ <=> 3-Oxohexanoyl-[acp] + NADPH + H+ (R04953, EC 1.1.1.100). Catalysed by 3-oxoacyl-[acyl-carrier protein] reductase: QO259_01630, fabG, QO259_04545, QO259_04550, QO259_13615.
Step 7: (3R)-3-Hydroxyhexanoyl-[acyl-carrier protein] <=> trans-Hex-2-enoyl-[acp]. (3R)-3-Hydroxyhexanoyl-[acyl-carrier protein] <=> trans-Hex-2-enoyl-[acp] + H2O (R04954, EC 4.2.1.59). Catalysed by 3-hydroxyacyl-[acyl-carrier protein] dehydratase / trans-2-decenoyl-[acyl-carrier protein] isomerase: fabA; 3-hydroxyacyl-[acyl-carrier-protein] dehydratase: fabZ.
Step 8: trans-Hex-2-enoyl-[acp] <=> Hexanoyl-[acp]. Hexanoyl-[acp] + NAD+ <=> trans-Hex-2-enoyl-[acp] + NADH + H+ (R04955, EC 1.3.1.9). Catalysed by enoyl-[acyl-carrier protein] reductase / trans-2-enoyl-CoA reductase (NAD+): QO259_12215.
Step 9: Hexanoyl-[acp] + Malonyl-[acyl-carrier protein] => 3-Oxooctanoyl-[acp]. Hexanoyl-[acp] + Malonyl-[acyl-carrier protein] <=> 3-Oxooctanoyl-[acp] + CO2 + Acyl-carrier protein (R04957, EC 2.3.1.179, 2.3.1.41). Catalysed by 3-oxoacyl-[acyl-carrier-protein] synthase I: fabB, QO259_03115; 3-oxoacyl-[acyl-carrier-protein] synthase II: fabF.
Step 10: 3-Oxooctanoyl-[acp] <=> (3R)-3-Hydroxyoctanoyl-[acyl-carrier protein]. (3R)-3-Hydroxyoctanoyl-[acyl-carrier protein] + NADP+ <=> 3-Oxooctanoyl-[acp] + NADPH + H+ (R04536, EC 1.1.1.100). Catalysed by 3-oxoacyl-[acyl-carrier protein] reductase: QO259_01630, fabG, QO259_04545, QO259_04550, QO259_13615.
Step 11: (3R)-3-Hydroxyoctanoyl-[acyl-carrier protein] <=> trans-Oct-2-enoyl-[acp]. (3R)-3-Hydroxyoctanoyl-[acyl-carrier protein] <=> trans-Oct-2-enoyl-[acp] + H2O (R04537, EC 4.2.1.59). Catalysed by 3-hydroxyacyl-[acyl-carrier protein] dehydratase / trans-2-decenoyl-[acyl-carrier protein] isomerase: fabA; 3-hydroxyacyl-[acyl-carrier-protein] dehydratase: fabZ.
Step 12: trans-Oct-2-enoyl-[acp] <=> Octanoyl-[acp]. Octanoyl-[acp] + NAD+ <=> trans-Oct-2-enoyl-[acp] + NADH + H+ (R04958, EC 1.3.1.9). Catalysed by enoyl-[acyl-carrier protein] reductase / trans-2-enoyl-CoA reductase (NAD+): QO259_12215.
Step 13: Octanoyl-[acp] + Malonyl-[acyl-carrier protein] => 3-Oxodecanoyl-[acp]. Octanoyl-[acp] + Malonyl-[acyl-carrier protein] <=> 3-Oxodecanoyl-[acp] + CO2 + Acyl-carrier protein (R04960, EC 2.3.1.179, 2.3.1.41). Catalysed by 3-oxoacyl-[acyl-carrier-protein] synthase I: fabB, QO259_03115; 3-oxoacyl-[acyl-carrier-protein] synthase II: fabF.
Step 14: 3-Oxodecanoyl-[acp] <=> (3R)-3-Hydroxydecanoyl-[acyl-carrier protein]. (3R)-3-Hydroxydecanoyl-[acyl-carrier protein] + NADP+ <=> 3-Oxodecanoyl-[acp] + NADPH (R04534, EC 1.1.1.100). Catalysed by 3-oxoacyl-[acyl-carrier protein] reductase: QO259_01630, fabG, QO259_04545, QO259_04550, QO259_13615.
Step 15: (3R)-3-Hydroxydecanoyl-[acyl-carrier protein] <=> trans-Dec-2-enoyl-[acp]. (3R)-3-Hydroxydecanoyl-[acyl-carrier protein] <=> trans-Dec-2-enoyl-[acp] + H2O (R04535, EC 4.2.1.59). Catalysed by 3-hydroxyacyl-[acyl-carrier protein] dehydratase / trans-2-decenoyl-[acyl-carrier protein] isomerase: fabA; 3-hydroxyacyl-[acyl-carrier-protein] dehydratase: fabZ.
Step 16: trans-Dec-2-enoyl-[acp] <=> Decanoyl-[acp]. Decanoyl-[acp] + NAD+ <=> trans-Dec-2-enoyl-[acp] + NADH + H+ (R04961, EC 1.3.1.9). Catalysed by enoyl-[acyl-carrier protein] reductase / trans-2-enoyl-CoA reductase (NAD+): QO259_12215.
Step 17: Decanoyl-[acp] + Malonyl-[acyl-carrier protein] => 3-Oxododecanoyl-[acp]. Decanoyl-[acp] + Malonyl-[acyl-carrier protein] <=> 3-Oxododecanoyl-[acp] + CO2 + Acyl-carrier protein (R04963, EC 2.3.1.179, 2.3.1.41). Catalysed by 3-oxoacyl-[acyl-carrier-protein] synthase I: fabB, QO259_03115; 3-oxoacyl-[acyl-carrier-protein] synthase II: fabF.
Step 18: 3-Oxododecanoyl-[acp] <=> (3R)-3-Hydroxydodecanoyl-[acyl-carrier protein]. (3R)-3-Hydroxydodecanoyl-[acyl-carrier protein] + NADP+ <=> 3-Oxododecanoyl-[acp] + NADPH + H+ (R04964, EC 1.1.1.100). Catalysed by 3-oxoacyl-[acyl-carrier protein] reductase: QO259_01630, fabG, QO259_04545, QO259_04550, QO259_13615.
Step 19: (3R)-3-Hydroxydodecanoyl-[acyl-carrier protein] <=> trans-Dodec-2-enoyl-[acp]. (3R)-3-Hydroxydodecanoyl-[acyl-carrier protein] <=> trans-Dodec-2-enoyl-[acp] + H2O (R04965, EC 4.2.1.59). Catalysed by 3-hydroxyacyl-[acyl-carrier protein] dehydratase / trans-2-decenoyl-[acyl-carrier protein] isomerase: fabA; 3-hydroxyacyl-[acyl-carrier-protein] dehydratase: fabZ.
Step 20: trans-Dodec-2-enoyl-[acp] <=> Dodecanoyl-[acyl-carrier protein]. Dodecanoyl-[acyl-carrier protein] + NAD+ <=> trans-Dodec-2-enoyl-[acp] + NADH + H+ (R04724, EC 1.3.1.9). Catalysed by enoyl-[acyl-carrier protein] reductase / trans-2-enoyl-CoA reductase (NAD+): QO259_12215.
Step 21: Dodecanoyl-[acyl-carrier protein] + Malonyl-[acyl-carrier protein] => 3-Oxotetradecanoyl-[acp]. Dodecanoyl-[acyl-carrier protein] + Malonyl-[acyl-carrier protein] <=> 3-Oxotetradecanoyl-[acp] + CO2 + Acyl-carrier protein (R04726, EC 2.3.1.179, 2.3.1.41). Catalysed by 3-oxoacyl-[acyl-carrier-protein] synthase I: fabB, QO259_03115; 3-oxoacyl-[acyl-carrier-protein] synthase II: fabF.
Step 22: 3-Oxotetradecanoyl-[acp] <=> (3R)-3-Hydroxytetradecanoyl-[acyl-carrier protein]. (3R)-3-Hydroxytetradecanoyl-[acyl-carrier protein] + NADP+ <=> 3-Oxotetradecanoyl-[acp] + NADPH + H+ (R04566, EC 1.1.1.100). Catalysed by 3-oxoacyl-[acyl-carrier protein] reductase: QO259_01630, fabG, QO259_04545, QO259_04550, QO259_13615.
Step 23: (3R)-3-Hydroxytetradecanoyl-[acyl-carrier protein] <=> trans-Tetradec-2-enoyl-[acp]. (3R)-3-Hydroxytetradecanoyl-[acyl-carrier protein] <=> trans-Tetradec-2-enoyl-[acp] + H2O (R04568, EC 4.2.1.59). Catalysed by 3-hydroxyacyl-[acyl-carrier protein] dehydratase / trans-2-decenoyl-[acyl-carrier protein] isomerase: fabA; 3-hydroxyacyl-[acyl-carrier-protein] dehydratase: fabZ.
Step 24: trans-Tetradec-2-enoyl-[acp] <=> Tetradecanoyl-[acp]. Tetradecanoyl-[acp] + NAD+ <=> trans-Tetradec-2-enoyl-[acp] + NADH + H+ (R04966, EC 1.3.1.9). Catalysed by enoyl-[acyl-carrier protein] reductase / trans-2-enoyl-CoA reductase (NAD+): QO259_12215.
Step 25: Tetradecanoyl-[acp] + Malonyl-[acyl-carrier protein] => 3-Oxohexadecanoyl-[acp]. Tetradecanoyl-[acp] + Malonyl-[acyl-carrier protein] <=> 3-Oxohexadecanoyl-[acp] + CO2 + Acyl-carrier protein (R04968, EC 2.3.1.179, 2.3.1.41). Catalysed by 3-oxoacyl-[acyl-carrier-protein] synthase I: fabB, QO259_03115; 3-oxoacyl-[acyl-carrier-protein] synthase II: fabF.
Step 26: 3-Oxohexadecanoyl-[acp] <=> (3R)-3-Hydroxypalmitoyl-[acyl-carrier protein]. (3R)-3-Hydroxypalmitoyl-[acyl-carrier protein] + NADP+ <=> 3-Oxohexadecanoyl-[acp] + NADPH + H+ (R04543, EC 1.1.1.100). Catalysed by 3-oxoacyl-[acyl-carrier protein] reductase: QO259_01630, fabG, QO259_04545, QO259_04550, QO259_13615.
Step 27: (3R)-3-Hydroxypalmitoyl-[acyl-carrier protein] <=> trans-Hexadec-2-enoyl-[acp]. (3R)-3-Hydroxypalmitoyl-[acyl-carrier protein] <=> trans-Hexadec-2-enoyl-[acp] + H2O (R04544, EC 4.2.1.59). Catalysed by 3-hydroxyacyl-[acyl-carrier protein] dehydratase / trans-2-decenoyl-[acyl-carrier protein] isomerase: fabA; 3-hydroxyacyl-[acyl-carrier-protein] dehydratase: fabZ.
Step 28: trans-Hexadec-2-enoyl-[acp] <=> Hexadecanoyl-[acp]. Hexadecanoyl-[acp] + NAD+ <=> trans-Hexadec-2-enoyl-[acp] + NADH + H+ (R04969, EC 1.3.1.9). Catalysed by enoyl-[acyl-carrier protein] reductase / trans-2-enoyl-CoA reductase (NAD+): QO259_12215.

[Fatty acid biosynthesis, initiation (module M00082, complete in this genome)]
Step 1: Acetyl-CoA <=> Malonyl-CoA. ATP + Acetyl-CoA + HCO3- <=> ADP + Orthophosphate + Malonyl-CoA (R00742, EC 6.4.1.2). Catalysed by acetyl-CoA carboxylase, biotin carboxylase subunit: accC (QO259_05800); acetyl-CoA carboxylase carboxyl transferase subunit alpha: QO259_14405; acetyl-CoA carboxylase carboxyl transferase subunit beta: accD (QO259_10770); acetyl-CoA carboxylase biotin carboxyl carrier protein: accB (QO259_05805).
Step 2: Malonyl-CoA => Malonyl-[acyl-carrier protein]. Malonyl-CoA + Acyl-carrier protein <=> CoA + Malonyl-[acyl-carrier protein] (R01626, EC 2.3.1.39). Catalysed by [acyl-carrier-protein] S-malonyltransferase: fabD (QO259_07505).
Step 3: From the substrate of step 1: Acetyl-CoA => Acetyl-[acyl-carrier protein]. Reaction R01624. No gene is listed for this step.
Step 4: Acetyl-[acyl-carrier protein] + Malonyl-[acyl-carrier protein] => Acetoacetyl-[acp]. Reaction R04355 (fabB, QO259_03115, fabF), as in step 1 of module M00083.
* Alternative to steps 3-4: Acetyl-CoA + Malonyl-[acyl-carrier protein] => Acetoacetyl-[acp]. Acetyl-CoA + Malonyl-[acyl-carrier protein] <=> Acetoacetyl-[acp] + CoA + CO2 (R10707, EC 2.3.1.180). Catalysed by acetoacetyl-[acyl-carrier protein] synthase: QO259_01700.

[Further reactions]
* Hexadecanoic acid => Palmitoyl-CoA. ATP + Hexadecanoic acid + CoA <=> AMP + Palmitoyl-CoA + Diphosphate (R01280, EC 6.2.1.3). Catalysed by long-chain-fatty-acid---CoA ligase: QO259_06595, QO259_12970.
* Acyl-[acyl-carrier protein] + Malonyl-[acyl-carrier protein] => 3-Oxoacyl-[acyl-carrier protein]. Acyl-[acyl-carrier protein] + Malonyl-[acyl-carrier protein] <=> 3-Oxoacyl-[acyl-carrier protein] + CO2 + Acyl-carrier protein (R02768, EC 2.3.1.179, 2.3.1.41). Catalysed by 3-oxoacyl-[acyl-carrier-protein] synthase I: fabB, QO259_03115; 3-oxoacyl-[acyl-carrier-protein] synthase II: fabF.
* 3-Oxoacyl-[acyl-carrier protein] <=> (3R)-3-Hydroxyacyl-[acyl-carrier protein]. (3R)-3-Hydroxyacyl-[acyl-carrier protein] + NADP+ <=> 3-Oxoacyl-[acyl-carrier protein] + NADPH + H+ (R02767, EC 1.1.1.100). Catalysed by 3-oxoacyl-[acyl-carrier protein] reductase: QO259_01630, fabG, QO259_04545, QO259_04550, QO259_13615.
* (3R)-3-Hydroxyacyl-[acyl-carrier protein] <=> trans-2,3-Dehydroacyl-[acyl-carrier protein]. (3R)-3-Hydroxyacyl-[acyl-carrier protein] <=> trans-2,3-Dehydroacyl-[acyl-carrier protein] + H2O (R10208, EC 4.2.1.59). Catalysed by 3-hydroxyacyl-[acyl-carrier protein] dehydratase / trans-2-decenoyl-[acyl-carrier protein] isomerase: fabA; 3-hydroxyacyl-[acyl-carrier-protein] dehydratase: fabZ.
* trans-2,3-Dehydroacyl-[acyl-carrier protein] <=> Acyl-[acyl-carrier protein]. Acyl-[acyl-carrier protein] + NAD+ <=> trans-2,3-Dehydroacyl-[acyl-carrier protein] + NADH + H+ (R01403, EC 1.3.1.9). Catalysed by enoyl-[acyl-carrier protein] reductase / trans-2-enoyl-CoA reductase (NAD+): QO259_12215.
* Hexadecanoyl-[acp] + Malonyl-[acyl-carrier protein] => 3-Oxostearoyl-[acp]. Hexadecanoyl-[acp] + Malonyl-[acyl-carrier protein] <=> 3-Oxostearoyl-[acp] + Acyl-carrier protein + CO2 (R07762, EC 2.3.1.179, 2.3.1.41). Catalysed by 3-oxoacyl-[acyl-carrier-protein] synthase I: fabB, QO259_03115; 3-oxoacyl-[acyl-carrier-protein] synthase II: fabF.
* 3-Oxostearoyl-[acp] <=> (3R)-3-Hydroxyoctadecanoyl-[acyl-carrier protein]. 3-Oxostearoyl-[acp] + NADPH + H+ <=> (3R)-3-Hydroxyoctadecanoyl-[acyl-carrier protein] + NADP+ (R07763, EC 1.1.1.100). Catalysed by 3-oxoacyl-[acyl-carrier protein] reductase: QO259_01630, fabG, QO259_04545, QO259_04550, QO259_13615.
* (3R)-3-Hydroxyoctadecanoyl-[acyl-carrier protein] <=> (2E)-Octadecenoyl-[acp]. (3R)-3-Hydroxyoctadecanoyl-[acyl-carrier protein] <=> (2E)-Octadecenoyl-[acp] + H2O (R07764, EC 2.3.1.-, 4.2.1.-). Catalysed by 3-hydroxyacyl-[acyl-carrier-protein] dehydratase: fabZ.
* trans-Dec-2-enoyl-[acp] <=> cis-Dec-3-enoyl-[acp] (R07639, EC 5.3.3.14). Catalysed by 3-hydroxyacyl-[acyl-carrier protein] dehydratase / trans-2-decenoyl-[acyl-carrier protein] isomerase: fabA.
* Long-chain fatty acid => Long-chain acyl-CoA. ATP + Long-chain fatty acid + CoA <=> AMP + Diphosphate + Long-chain acyl-CoA (R00390, EC 6.2.1.3). Catalysed by long-chain-fatty-acid---CoA ligase: QO259_06595, QO259_12970.

[Modules complete in this genome]
* beta-Oxidation, acyl-CoA synthesis (M00086)
* Fatty acid biosynthesis, initiation (M00082)
* Fatty acid biosynthesis, elongation (M00083)
